Organism: Plasmodium cynomolgi strain B. Proteins placed by automatic annotation (unreviewed entries).

Other members. Genes: PCYB_121220 (K6UVK4)

Pathway: glycerol degradation via glycerol kinase pathway (polyol metabolism) in Plasmodium cynomolgi strain B.
